Organism: Sediminihaliea albiluteola. Proteins placed by automatic annotation (unreviewed entries).

Sub-pathway: 7,8-diaminononanoate from 8-amino-7-oxononanoate (SAM route)
Step 1 of 1: adenosylmethionine--8-amino-7-oxononanoate transaminase (EC 2.6.1.62). Genes: bioA (H2508_04900, A0A7W2TV07)
  (8S)-8-amino-7-oxononanoate + S-adenosyl-L-methionine = S-adenosyl-4-methylsulfanyl-2-oxobutanoate + (7R,8S)-7,8-diammoniononanoate [RHEA:16861]

Sub-pathway: biotin from 7,8-diaminononanoate
Step 1 of 2: dethiobiotin synthase (EC 6.3.3.3). Genes: bioD (H2508_12660, A0A7W2TXV3)
  (7R,8S)-7,8-diammoniononanoate + CO2 + ATP = (4R,5S)-dethiobiotin + ADP + phosphate + 3 H(+) [RHEA:15805]
Step 2 of 2: biotin synthase (EC 2.8.1.6). Genes: bioB (H2508_12645, A0A7W2YKB1)
  (4R,5S)-dethiobiotin + (sulfur carrier)-SH + 2 reduced [2Fe-2S]-[ferredoxin] + 2 S-adenosyl-L-methionine = (sulfur carrier)-H + biotin + 2 5'-deoxyadenosine + 2 L-methionine + 2 oxidized [2Fe-2S]-[ferredoxin] [RHEA:22060]

Not placed at a step:
Member: malonyl-[acyl-carrier protein] O-methyltransferase (EC 2.1.1.197). Genes: bioC (H2508_12655, A0A7W2TXW6)
  malonyl-[ACP] + S-adenosyl-L-methionine = malonyl-[ACP] methyl ester + S-adenosyl-L-homocysteine [RHEA:17105]
Member: 8-amino-7-oxononanoate synthase (EC 2.3.1.47). Genes: bioF (H2508_12650, A0A7W2TXW2)
  6-carboxyhexanoyl-[ACP] + L-alanine + H(+) = (8S)-8-amino-7-oxononanoate + holo-[ACP] + CO2 [RHEA:42288]

Pathway: biotin biosynthesis (cofactor biosynthesis) in Sediminihaliea albiluteola.
